Reactions with no subsystem in unclassified Lachnospiraceae (metagenomic species pangenome msp_0433) (part 3 of 3)
Subsystem of Gut microbiome atlas model msp_0433, a genome-scale metabolic model of unclassified Lachnospiraceae (metagenomic species pangenome msp_0433). It holds 535 reactions.

- S-Adenosyl-L-methionine + DNA adenine -> S-Adenosyl-homocysteine + H+ + DNA 6-methylaminopurine in the cytosol. rxn06285 (EC 2.1.1.72), no gene assigned.
- S-Adenosyl-L-methionine + DNA cytosine -> S-Adenosyl-homocysteine + H+ + DNA N4-methylcytosine in the cytosol. S-Adenosyl-L-methionine:DNA-cytosine N-methyltransferase (EC 2.1.1.113), no gene assigned.
- tRNA uridine -> tRNA pseudouridine in the cytosol. tRNA-uridine uracilmutase (EC 5.4.99.12), no gene assigned.
- ATP + Myosin light chain -> ADP + Myosin light chain phosphate in the cytosol. ATP:myosin-light-chain O-phosphotransferase (EC 2.7.11.18), no gene assigned.
- H2O + alpha-L-Fucoside -> Alcohol + L-Fucose in the cytosol. alpha-L-fucoside fucohydrolase (EC 3.2.1.51), no gene assigned.
- H2O + GM3 -> Neu5Ac + LacCer in the cytosol. rxn06394 (EC 3.2.1.18), no gene assigned.
- Base Q + tRNA guanine -> H+ + Guanine + tRNA queuine in the cytosol. tRNA-guanine:queuine tRNA-ribosyltransferase (EC 2.4.2.29), no gene assigned.
- H2O + Monoamide of a dicarboxylic acid -> NH3 + Dicarboxylate in the cytosol. Monoamide of a dicarboxylic acid amidohydrolase (EC 3.5.1.3), no gene assigned.
- NAD + Protein dithiol -> NADH + H+ + Protein disulfide in the cytosol. NADH:protein-disulfide oxidoreductase (EC 1.8.1.8), no gene assigned.
- NADP + Protein dithiol <-> NADPH + H+ + Protein disulfide in the cytosol. NADPH:protein-disulfide oxidoreductase (EC 1.8.1.8), no gene assigned.
- UDP-glucose + (Glycerophosphate)n <-> UDP + alpha-D-Glucosylpoly(glycerol phosphate) in the cytosol. UDPglucose:poly(glycerol-phosphate) alpha-D-glucosyltransferase (EC 2.4.1.52), no gene assigned.
- H2O + S-(2-Hydroxyacyl)glutathione -> GSH + 2-Hydroxy carboxylate in the cytosol. S-(2-Hydroxyacyl)glutathione hydrolase (EC 3.1.2.6), no gene assigned.
- 2 GSH + 2 H+ + Arsenate <-> H2O + Oxidized glutathione + Arsenite in the cytosol. arsenate reductase (EC 1.20.4.1), no gene assigned.
- NADH + H+ + Oxidized glutathione -> NAD + 2 GSH in the cytosol. glutathione:NAD+ oxidoreductase (EC 1.8.1.7), no gene assigned.
- H+ + Amino acid + (5-L-Glutamyl)-peptide <-> Peptide + 5-L-Glutamyl amino acid in the cytosol. (5-Glutamyl)-peptide:amino-acid 5-glutamyltransferase (EC 2.3.2.2), no gene assigned.
- H+ + Se-Methylselenocysteine + (5-L-Glutamyl)-peptide <-> 5-L-Glutamyl-Se-methylselenocysteine + Peptide in the cytosol. (5-Glutamyl)-peptide:amino-acid 5-glutamyltransferase (EC 2.3.2.2), no gene assigned.
- H2O + N-Substituted aminoacyl-tRNA -> H+ + tRNA + N-Substituted amino acid in the cytosol. Aminoacyl-tRNA aminoacylhydrolase (EC 3.1.1.29), no gene assigned.
- H2O + DGDG -> Galactose + MGDG in the cytosol. Digalactosyl-diacylglycerol galactohydrolase (EC 3.2.1.22), no gene assigned.
- H2O + GD1a -> Neu5Ac + GM1 in the cytosol. rxn06760 (EC 3.2.1.18), no gene assigned.
- H2O + GM1 -> Galactose + GM2 in the cytosol. D-Galactosyl-N-acetyl-D-galactosaminyl-(N-acetylneuraminyl)-D- (EC 3.2.1.23), no gene assigned.
- H2O + GM2 -> Neu5Ac + GA2 in the cytosol. rxn06752 (EC 3.2.1.18), no gene assigned.
- H2O + Cyanoglycoside -> D-Glucose + Cyanohydrin in the cytosol. Cyanoglycoside glucohydrolase (EC 3.2.1.21), no gene assigned.
- UDP-glucose + 1,2-Diacyl-3-O-(alpha-D-glucopyranosyl)-sn-glycerol <-> UDP + Glcalpha1->2Glcalpha1->3acyl2Gro in the cytosol. UDP-glucose:1,2-diacyl-3-O-(alpha-D-glucopyranosyl)-sn-glycerol (EC 2.4.1.208), no gene assigned.
- cis-3-Chloro-2-propene-1-ol -> 2 H+ + cis-3-Chloroallyl aldehyde in the cytosol. rxn06889 (EC 1.1.1.1), no gene assigned.
- H2O + Formyl-L-methionyl peptide <-> Formate + H+ + Methionyl peptide in the cytosol. Formyl-L-methionyl peptide amidohydrolase (EC 3.5.1.88), no gene assigned.
- H2O + Amide -> NH3 + Carboxylic acid in the cytosol. rxn07056 (EC 3.5.1.1, 3.5.1.2, 3.5.1.3, 3.5.1.4, 3.5.1.5, 3.5.1.6, 3.5.1.12, 3.5.1.19, 3.5.1.20, 3.5.1.29, 3.5.1.30, 3.5.1.35, 3.5.1.38, 3.5.1.42, 3.5.1.43, 3.5.1.44), no gene assigned.
- NH3 + Amide -> H2O + H+ + Amidines in the cytosol. rxn07059 (EC 3.5.3.5, 3.5.3.6, 3.5.3.9, 3.5.3.12, 3.5.3.13), no gene assigned.
- H2O + 1-Phosphatidyl-1D-myo-inositol 3,4-bisphosphate -> Phosphate + H+ + Phosphatidylinositol 4-phosphate in the cytosol. 1-Phosphatidyl-1D-myo-inositol 3,4-bisphosphate 3-phosphohydrolase (EC 3.1.3.64), no gene assigned.
- NAD + n-Alkanal <-> NADH + H+ + Alk-2-enal in the cytosol. n-alkanal:NAD+ 2-oxidoreductase (EC 1.3.1.74), no gene assigned.
- NADP + n-Alkanal <-> NADPH + H+ + Alk-2-enal in the cytosol. n-alkanal:NADP+ 2-oxidoreductase (EC 1.3.1.74), no gene assigned.
- 2 GTP <-> 2 PPi + cdiGMP in the cytosol. rxn07846 (EC 4.6.1.-), no gene assigned.
- H2O + cdiGMP <-> 5'-Phosphoguanylyl(3'->5')guanosine in the cytosol. cyclic bis(3->5')diguanylate 3-guanylylhydrolase (EC 3.1.4.52), no gene assigned.
- NADPH + H+ + 3-oxo-cis-dodec-5-enoyl-[acyl-carrier protein] -> NADP + (R)-3-hydroxy-cis-dodec-5-enoyl-[acyl-carrier protein] in the cytosol. 3-oxoacyl-[acyl-carrier-protein] reductase (n-C12:1) (EC 1.1.1.100), no gene assigned.
- NADPH + H+ + 3-oxo-cis-myristol-7-eoyl-[acyl-carrier protein] -> NADP + (R)-3-hydroxy-cis-myristol-7-eoyl-[acyl-carrier protein] in the cytosol. 3-oxoacyl-[acyl-carrier-protein] reductase (n-C14:1) (EC 1.1.1.100), no gene assigned.
- NADPH + H+ + 3-oxo-cis-palm-9-eoyl-[acyl-carrier protein] -> NADP + (R)-3-hydroxy-cis-palm-9-eoyl-[acyl-carrier protein] in the cytosol. 3-oxoacyl-[acyl-carrier-protein] reductase (n-C16:1) (EC 1.1.1.100), no gene assigned.
- NADPH + H+ + 3-Oxooctadecanoyl-[acyl-carrier protein] -> NADP + R-3-Hydroxyoctadecanoyl-acyl-carrierprotein- in the cytosol. 3-oxoacyl-[acyl-carrier-protein] reductase (n-C18:0) (EC 1.1.1.100), no gene assigned.
- NADPH + H+ + 3-oxo-cis-vacc-11-enoyl-[acyl-carrier protein] -> NADP + (R)-3-hydroxy-cis-vacc-11-enoyl-[acyl-carrier protein] in the cytosol. 3-oxoacyl-[acyl-carrier-protein] reductase (n-C18:1) (EC 1.1.1.100), no gene assigned.
- NADPH + H+ + Acetoacetyl-ACP -> NADP + (R)-3-Hydroxyacyl-[acyl-carrier protein] in the cytosol. 3-oxoacyl-[acyl-carrier-protein] reductase (n-C4:0) (EC 1.1.1.100), no gene assigned.
- H2O + Arbutin-6P -> D-glucose-6-phosphate + Quinol in the cytosol. Arbutin 6-phosphate glucohydrolase (EC 3.2.1.86), no gene assigned.
- S-Adenosyl-L-methionine + S + Dethiobiotin -> L-Methionine + H+ + BIOT + 5'-Deoxyadenosine in the cytosol. Biotin synthase (EC 2.8.1.6), no gene assigned.
- NADH + H+ + trans-3-cis-5-dodecenoyl-[acyl-carrier protein] -> NAD + cis-dodec-5-enoyl-[acyl-carrier protein] in the cytosol. enoyl-[acyl-carrier-protein] reductase (NADH) (n-C12:1) (EC 1.3.1.9), no gene assigned.
- NADPH + H+ + trans-3-cis-5-dodecenoyl-[acyl-carrier protein] -> NADP + cis-dodec-5-enoyl-[acyl-carrier protein] in the cytosol. enoyl-[acyl-carrier-protein] reductase (NADPH) (n-C12:1) (EC 1.3.1.10), no gene assigned.
- NADH + H+ + trans-3-cis-7-myristoleoyl-[acyl-carrier protein] -> NAD + Tetradecenoyl-ACP in the cytosol. enoyl-[acyl-carrier-protein] reductase (NADH) (n-C14:1) (EC 1.3.1.9), no gene assigned.
- NADPH + H+ + trans-3-cis-7-myristoleoyl-[acyl-carrier protein] -> NADP + Tetradecenoyl-ACP in the cytosol. enoyl-[acyl-carrier-protein] reductase (NADPH) (n-C14:1) (EC 1.3.1.10), no gene assigned.
- NADH + H+ + trans-3-cis-9-palmitoleoyl-[acyl-carrier protein] -> NAD + Hexadecenoyl-ACP in the cytosol. enoyl-[acyl-carrier-protein] reductase (NADH) (n-C16:1) (EC 1.3.1.9), no gene assigned.
- NADPH + H+ + trans-3-cis-9-palmitoleoyl-[acyl-carrier protein] -> NADP + Hexadecenoyl-ACP in the cytosol. enoyl-[acyl-carrier-protein] reductase (NADPH) (n-C16:1) (EC 1.3.1.10), no gene assigned.
- NADH + H+ + trans-octadec-2-enoyl-[acyl-carrier protein] -> NAD + Octadecanoyl-ACP in the cytosol. enoyl-[acyl-carrier-protein] reductase (NADH) (n-C18:0) (EC 1.3.1.9), no gene assigned.
- NADPH + H+ + trans-octadec-2-enoyl-[acyl-carrier protein] -> NADP + Octadecanoyl-ACP in the cytosol. enoyl-[acyl-carrier-protein] reductase (NADPH) (n-C18:0) (EC 1.3.1.10), no gene assigned.
- NADH + H+ + trans-3-cis-11-vacceoyl-[acyl-carrier protein] -> NAD + Octadecenoyl-ACP in the cytosol. enoyl-[acyl-carrier-protein] reductase (NADH) (n-C18:1) (EC 1.3.1.9), no gene assigned.
- NADPH + H+ + trans-3-cis-11-vacceoyl-[acyl-carrier protein] -> NADP + Octadecenoyl-ACP in the cytosol. enoyl-[acyl-carrier-protein] reductase (NADPH) (n-C18:1) (EC 1.3.1.10), no gene assigned.
- ATP + CoA + H+ + Decanoate -> PPi + AMP + Decanoyl-CoA in the cytosol. fatty-acid-CoA ligase (decanoate transport via vectoral Co-A coupling) (EC 6.2.1.3), no gene assigned.
- ATP + CoA + H+ + Hexanoate -> PPi + AMP + Hexanoyl-CoA in the cytosol. fatty-acid-CoA ligase (hexanoate transport via vectoral Co-A coupling) (EC 6.2.1.3), no gene assigned.
- ATP + CoA + H+ + octanoate -> PPi + AMP + Octanoyl-CoA in the cytosol. fatty-acid-CoA ligase (octanoate transport via vectoral Co-A coupling) (EC 6.2.1.3), no gene assigned.
- H2O + Glycerophosphoserine -> L-Serine + Glycerol-3-phosphate in the cytosol. Glycerophosphodiester phosphodiesterase (Glycerophosphoserine) (EC 3.1.4.46), no gene assigned.
- L-Serine + CDP-diacylglycerol -> CMP + phosphatidylserine (Ecoli) in the cytosol. Phosphatidylserine syntase (Ecoli) (EC 2.7.8.8), no gene assigned.
- H2O + 1-Acyl-sn-glycero-3-phosphoethanolamine dodecanoyl -> H+ + Glycerophosphoethanolamine + ddca in the cytosol. Lysophospholipase L1 (2-acylglycerophosphoethanolamine, n-C12:0) (periplasm) (EC 3.1.1.5), no gene assigned.
- H2O + 1-Acyl-sn-glycero-3-phosphoethanolamine tetradecanoyl -> H+ + Glycerophosphoethanolamine + Myristic acid in the cytosol. Lysophospholipase L1 (2-acylglycerophosphoethanolamine, n-C14:0) (periplasm) (EC 3.1.1.5), no gene assigned.
- H2O + 1-Acyl-sn-glycero-3-phosphoethanolamine tetradec-7-enoyl -> H+ + Glycerophosphoethanolamine + tetradecenoate in the cytosol. Lysophospholipase L1 (2-acylglycerophosphoethanolamine, n-C14:1) (periplasm) (EC 3.1.1.5), no gene assigned.
- H2O + 1-Acyl-sn-glycero-3-phosphoethanolamine hexadecanoyl -> H+ + Palmitate + Glycerophosphoethanolamine in the cytosol. Lysophospholipase L1 (2-acylglycerophosphoethanolamine, n-C16:0) (periplasm) (EC 3.1.1.5), no gene assigned.
- H2O + 1-Acyl-sn-glycero-3-phosphoethanolamine hexadec-9-enoyl -> H+ + Glycerophosphoethanolamine + hexadecenoate in the cytosol. Lysophospholipase L1 (2-acylglycerophosphoethanolamine, n-C16:1) (periplasm) (EC 3.1.1.5), no gene assigned.
- H2O + H+ + L-2-Lysophosphatidylethanolamine -> Glycerophosphoethanolamine + ocdca in the cytosol. Lysophospholipase L1 (2-acylglycerophosphoethanolamine, n-C18:0) (periplasm) (EC 3.1.1.5), no gene assigned.
- H2O + L-2-Lysophosphatidylethanolamine -> H+ + Glycerophosphoethanolamine + octadecenoate in the cytosol. Lysophospholipase L1 (2-acylglycerophosphoethanolamine, n-C18:1) (periplasm) (EC 3.1.1.5), no gene assigned.
- H2O + 1-Acyl-sn-glycero-3-phosphoglycerol dodecanoyl -> H+ + ddca + Glycerophosphoglycerol in the cytosol. Lysophospholipase L1 (2-acylglycerophosphoglycerol, n-C12:0) (periplasm) (EC 3.1.1.5), no gene assigned.
- H2O + Glycerophosphoglycerol -> Glycerol-3-phosphate + Glycerol in the cytosol. Glycerophosphodiester phosphodiesterase (Glycerophosphoglycerol) (EC 3.1.4.46), no gene assigned.
- H2O + 1-Acyl-sn-glycero-3-phosphoglycerol tetradecanoyl -> H+ + Glycerophosphoglycerol + Myristic acid in the cytosol. Lysophospholipase L1 (2-acylglycerophosphoglycerol, n-C14:0) (periplasm) (EC 3.1.1.5), no gene assigned.
- H2O + 1-Acyl-sn-glycero-3-phosphoglycerol tetradec-7-enoyl -> H+ + Glycerophosphoglycerol + tetradecenoate in the cytosol. Lysophospholipase L1 (2-acylglycerophosphoglycerol, n-C14:1) (periplasm) (EC 3.1.1.5), no gene assigned.
- H2O + 1-Acyl-sn-glycero-3-phosphoglycerol hexadecanoyl -> H+ + Palmitate + Glycerophosphoglycerol in the cytosol. Lysophospholipase L1 (2-acylglycerophosphoglycerol, n-C16:0) (periplasm) (EC 3.1.1.5), no gene assigned.
- H2O + 1-Acyl-sn-glycero-3-phosphoglycerol hexadec-9-enoyl -> H+ + Glycerophosphoglycerol + hexadecenoate in the cytosol. Lysophospholipase L1 (2-acylglycerophosphoglycerol, n-C16:1) (periplasm) (EC 3.1.1.5), no gene assigned.
- H2O + 1-Acyl-sn-glycero-3-phosphoglycerol octadecanoyl -> H+ + ocdca + Glycerophosphoglycerol in the cytosol. Lysophospholipase L1 (2-acylglycerophosphoglycerol, n-C18:0) (periplasm) (EC 3.1.1.5), no gene assigned.
- H2O + 1-Acyl-sn-glycero-3-phosphoglycerol octadec-11-enoyl -> H+ + Glycerophosphoglycerol + octadecenoate in the cytosol. Lysophospholipase L1 (2-acylglycerophosphoglycerol, n-C18:1) (periplasm) (EC 3.1.1.5), no gene assigned.
- H2O + 2-dodecanoyl-sn-glycerol 3-phosphate -> H+ + Glycerol-3-phosphate + ddca in the cytosol. Lysophospholipase L2 (2-acylglycerophosphotidate, n-C12:0) (EC 3.1.1.5), no gene assigned.
- H2O + 2-tetradecanoyl-sn-glycerol 3-phosphate -> H+ + Glycerol-3-phosphate + Myristic acid in the cytosol. Lysophospholipase L2 (2-acylglycerophosphotidate, n-C14:0) (EC 3.1.1.5), no gene assigned.
- H2O + 2-tetradec-7-enoyl-sn-glycerol 3-phosphate -> H+ + Glycerol-3-phosphate + tetradecenoate in the cytosol. Lysophospholipase L2 (2-acylglycerophosphotidate, n-C14:1) (EC 3.1.1.5), no gene assigned.
- H2O + 2-hexadecanoyl-sn-glycerol 3-phosphate -> H+ + Glycerol-3-phosphate + Palmitate in the cytosol. Lysophospholipase L2 (2-acylglycerophosphotidate, n-C16:0) (EC 3.1.1.5), no gene assigned.
- H2O + 2-hexadec-9-enoyl-sn-glycerol 3-phosphate -> H+ + Glycerol-3-phosphate + hexadecenoate in the cytosol. Lysophospholipase L2 (2-acylglycerophosphotidate, n-C16:1) (EC 3.1.1.5), no gene assigned.
- H2O + 2-octadecanoyl-sn-glycerol 3-phosphate -> H+ + Glycerol-3-phosphate + ocdca in the cytosol. Lysophospholipase L2 (2-acylglycerophosphotidate, n-C18:0) (EC 3.1.1.5), no gene assigned.
- H2O + 2-octadec-11-enoyl-sn-glycerol 3-phosphate -> H+ + Glycerol-3-phosphate + octadecenoate in the cytosol. Lysophospholipase L2 (2-acylglycerophosphotidate, n-C18:1) (EC 3.1.1.5), no gene assigned.
- H2O + 2-Acyl-sn-glycero-3-phosphoethanolamine dodecanoyl -> H+ + Glycerophosphoethanolamine + ddca in the cytosol. Lysophospholipase L2 (2-acylglycerophosphoethanolamine, n-C12:0) (EC 3.1.1.5), no gene assigned.
- H2O + 2-Acyl-sn-glycero-3-phosphoethanolamine tetradecanoyl -> H+ + Glycerophosphoethanolamine + Myristic acid in the cytosol. Lysophospholipase L2 (2-acylglycerophosphoethanolamine, n-C14:0) (EC 3.1.1.5), no gene assigned.
- H2O + 2-Acyl-sn-glycero-3-phosphoethanolamine tetradec-7-enoyl -> H+ + Glycerophosphoethanolamine + tetradecenoate in the cytosol. Lysophospholipase L2 (2-acylglycerophosphoethanolamine, n-C14:1) (EC 3.1.1.5), no gene assigned.
- H2O + 2-Acyl-sn-glycero-3-phosphoethanolamine (n-C16:0) -> H+ + Palmitate + Glycerophosphoethanolamine in the cytosol. Lysophospholipase L2 (2-acylglycerophosphoethanolamine, n-C16:0) (EC 3.1.1.5), no gene assigned.
- H2O + 2-Acyl-sn-glycero-3-phosphoethanolamine hexadec-9-enoyl -> H+ + Glycerophosphoethanolamine + hexadecenoate in the cytosol. Lysophospholipase L2 (2-acylglycerophosphoethanolamine, n-C16:1) (EC 3.1.1.5), no gene assigned.
- H2O + 2-Acyl-sn-glycero-3-phosphoethanolamine (n-C18:0) -> H+ + Glycerophosphoethanolamine + ocdca in the cytosol. Lysophospholipase L2 (2-acylglycerophosphoethanolamine, n-C18:0) (EC 3.1.1.5), no gene assigned.
- H2O + 2-Acyl-sn-glycero-3-phosphoethanolamine octadec-11-enoyl -> H+ + Glycerophosphoethanolamine + octadecenoate in the cytosol. Lysophospholipase L2 (2-acylglycerophosphoethanolamine, n-C18:1) (EC 3.1.1.5), no gene assigned.
- H2O + 2-Acyl-sn-glycero-3-phosphoglycerol dodecanoyl -> H+ + ddca + Glycerophosphoglycerol in the cytosol. Lysophospholipase L2 (2-acylglycerophosphoglycerol, n-C12:0) (EC 3.1.1.5), no gene assigned.
- H2O + 2-Acyl-sn-glycero-3-phosphoglycerol tetradecanoyl -> H+ + Glycerophosphoglycerol + Myristic acid in the cytosol. Lysophospholipase L2 (2-acylglycerophosphoglycerol, n-C14:0) (EC 3.1.1.5), no gene assigned.
- H2O + 2-Acyl-sn-glycero-3-phosphoglycerol tetradec-7-enoyl -> H+ + Glycerophosphoglycerol + tetradecenoate in the cytosol. Lysophospholipase L2 (2-acylglycerophosphoglycerol, n-C14:1) (EC 3.1.1.5), no gene assigned.
- H2O + 2-Acyl-sn-glycero-3-phosphoglycerol hexadecanoyl -> H+ + Palmitate + Glycerophosphoglycerol in the cytosol. Lysophospholipase L2 (2-acylglycerophosphoglycerol, n-C16:0) (EC 3.1.1.5), no gene assigned.
- H2O + 2-Acyl-sn-glycero-3-phosphoglycerol hexadec-9-enoyl -> H+ + Glycerophosphoglycerol + hexadecenoate in the cytosol. Lysophospholipase L2 (2-acylglycerophosphoglycerol, n-C16:1) (EC 3.1.1.5), no gene assigned.
- H2O + 2-Acyl-sn-glycero-3-phosphoglycerol octadecanoyl -> H+ + ocdca + Glycerophosphoglycerol in the cytosol. Lysophospholipase L2 (2-acylglycerophosphoglycerol, n-C18:0) (EC 3.1.1.5), no gene assigned.
- H2O + 2-Acyl-sn-glycero-3-phosphoglycerol octadec-11-enoyl -> H+ + Glycerophosphoglycerol + octadecenoate in the cytosol. Lysophospholipase L2 (2-acylglycerophosphoglycerol, n-C18:1) (EC 3.1.1.5), no gene assigned.
- ATP + L-Lysine + H+ + tRNA(Lys) -> PPi + AMP + L-Lysine-tRNA (Lys) in the cytosol. Lysyl-tRNA synthetase (EC 6.1.1.6), no gene assigned.
- H2O + two disacharide linked murein units, pentapeptide crosslinked tetrapeptide (A2pm->D-ala) (middle of chain) <-> Ala-Ala + two disacharide linked murein units, tripeptide crosslinked tetrapeptide (A2pm->D-ala) (middle of chain) in the cytosol. murein L,D-carboxypeptidase (murein5px4p) (periplasm) (EC 3.4.17.13), no gene assigned.
- H2O + two linked disacharide pentapeptide murein units (uncrosslinked, middle of chain) <-> Ala-Ala + two linked disacharide pentapeptide and tripeptide murein units (uncrosslinked, middle of chain) in the cytosol. murein L,D-carboxypeptidase (murein5p5p) (periplasm) (EC 3.4.17.13), no gene assigned.
- H2O + two disacharide linked murein units, pentapeptide corsslinked tripeptide (A2pm->A2pm) (middle of chain) <-> Ala-Ala + two disacharide linked murein units, tripeptide crosslinked tripeptide (A2pm->A2pm) (middle of chain) in the cytosol. murein L,D-carboxypeptidase (murein5px3p) (periplasm) (EC 3.4.17.13), no gene assigned.
- H2O + dIMP -> Phosphate + H+ + Deoxyinosine in the cytosol. 5'-nucleotidase (dIMP) (EC 3.1.3.5), no gene assigned.
- H2O + GTP -> H+ + Guanosine + Triphosphate in the cytosol. Nucleoside triphosphate tripolyhydrolase (EC 3.1.5.1), no gene assigned.
- 3-phosphoadenylylsulfate + glutaredoxin (reduced) -> Adenosine 3-5-bisphosphate + Sulfite + glutaredoxin (oxidized) in the cytosol. phosphoadenylyl-sulfate reductase (glutaredoxin) (EC 1.8.4.8), no gene assigned.
- H2O + Adenosine 3-5-bisphosphate -> Phosphate + AMP + H+ in the cytosol. Adenosine 3',5'-bisphosphate 3'(2')-phosphohydrolase (EC 3.1.3.7), no gene assigned.
- ATP + Phosphate + H+ <-> ADP + PPi in the cytosol. polyphosphate kinase (EC 2.7.4.1), no gene assigned.
- H2O + ATP + GTP + Sulfate -> Phosphate + PPi + GDP + APS in the cytosol. Sulfate adenyltransferase (EC 2.7.7.4), no gene assigned.
- H2O + UDP-N-acetylglucosamine -> UMP + N-Acetyl-D-glucosamine1-phosphate in the cytosol. UDP-N-acetyl-D-glucosamine pyrophosphohydrolase (periplasm) (EC 3.6.1.45), no gene assigned.
- H2O + UDP-galactose -> UMP + D-Galactose 1-phosphate in the cytosol. UDPgalactose pyrophosphohydrolase (EC 3.6.1.45), no gene assigned.
- H2O + UDPglucuronate -> UMP + D-Glucuronate 1-phosphate in the cytosol. UDP-D-glucuronate pyrophosphohydrolase (periplasm) (EC 3.6.1.45), no gene assigned.
- NADH + H+ + L-Sorbose -> NAD + D-Gulitol in the cytosol. L-sorbitol dehydrogenase (L-sorbose-producing) (EC 1.1.1.14), no gene assigned.
- Amylose <-> Glycogen in the cytosol. 1,4-alpha-glucan branching enzyme (EC 2.4.1.18), no gene assigned.
- Phosphate + H+ + Glycogen <-> Glucose-1-phosphate + glycogen(n-1) in the cytosol. cpd00155 phosphorylase (EC 2.4.1.1), no gene assigned.
- Phosphate + H+ + branching glycogen <-> Glucose-1-phosphate + glycogen(n-1)branch in the cytosol. glycogen phosphorylase (EC 2.4.1.1), no gene assigned.
- ADPglucose + glycogen(n-1) <-> ADP + Glycogen in the cytosol. glycogen synthase (ADPGlc) (EC 2.4.1.21), no gene assigned.
- Glycogen <-> branching glycogen in the cytosol. 1,4-alpha-glucan branching enzyme (glycogen -> bglycogen) (EC 2.4.1.18), no gene assigned.
- UDP-glucose + glycogen(n-1) <-> UDP + Glycogen in the cytosol. glycogen synthase (UDPGlc) (EC 2.4.1.11), no gene assigned.
- NADH + L-Glutamyl 5-phosphate <-> NAD + Phosphate + L-Glutamate5-semialdehyde in the cytosol. glutamate-5-semialdehyde dehydrogenase (EC 1.2.1.41), no gene assigned.
- ATP + CoA + H+ + hexacosanoate -> PPi + AMP + Hexacosanoyl-CoA in the cytosol. fatty-acid--CoA ligase (n-C26:0), peroxisomal (EC 6.2.1.3), no gene assigned.
- O2 + Hexacosanoyl-CoA -> H2O2 + trans-Hexacos-2-enoyl-CoA in the cytosol. acyl-CoA oxidase (hexacanoyl-CoA), peroxisomal (EC 1.3.3.6), no gene assigned.
- ATP + CoA + H+ + tetracosanoate -> PPi + AMP + Lignoceroyl-CoA in the cytosol. fatty-acid--CoA ligase (n-C24:0), peroxisomal (EC 6.2.1.3), no gene assigned.
- ATP + CoA + H+ + octadecynoate -> PPi + AMP + Octadecynoyl-CoA in the cytosol. fatty-acid--CoA ligase (octadecynoate) (EC 6.2.1.3), no gene assigned.
- NADH + H+ + Ubiquinone-6 -> NAD + Ubiquinol-6 in the cytosol. NADH dehydrogenase, mitochondrial (EC 1.6.99.3), no gene assigned.
- S + Dethiobiotin -> 2 H+ + BIOT in the cytosol. biotin synthase (EC 2.8.1.6), no gene assigned.
- AIR -> Phosphate + Glycolaldehyde + Toxopyrimidine in the cytosol. 4-amino-5-hydroxymethyl-2-methylpyrimidine synthetase, no gene assigned.
- S-Adenosyl-L-methionine + Cytosine -> S-Adenosyl-homocysteine + H+ + 5-Methylcytosine in the cytosol. cytosine 5-methyltransferase (EC 2.1.1.37), no gene assigned.
- 2,3-Dihydroxy-3-methylvalerate -> H2O + (R)-2-Oxo-3-methylpentanoate in the cytosol. dihydroxy-acid dehydratase (2,3-dihydroxy-3-methylpentanoate) (EC 4.2.1.9), no gene assigned.
- Starch <-> Dextrin in the cytosol. alpha-amylase (EC 3.2.1.1), no gene assigned.
- 2 H2O + Arabinan <-> 3 L-Arabinose in the cytosol. alpha-N-arabinofuranosidase (EC 3.2.1.55), no gene assigned.
- H2O + Salicin-6P -> D-glucose-6-phosphate + Saligenin in the cytosol. Salicin 6-phosphate glucohydrolase (EC 3.2.1.86), no gene assigned.
- H2O + 1,4-beta-D-Xylan <-> Xylose in the cytosol. xylan 1,4-beta-xylosidase (EC 3.2.1.37), no gene assigned.
- ATP + CoA + Fatty acid (Iso-C16:1) -> PPi + AMP + Iso-C16:1 CoA in the cytosol. fatty-acid--CoA ligase (Iso-C16:1) (EC 6.2.1.3), no gene assigned.
- ATP + CoA + Fatty acid (Anteiso-C17:1) -> PPi + AMP + Anteiso-C17:1 CoA in the cytosol. fatty-acid--CoA ligase (anteiso-C17:1) (EC 6.2.1.3), no gene assigned.
- ATP + CoA + Fatty acid (Iso-C17:1) -> PPi + AMP + Iso-C17:1 CoA in the cytosol. fatty-acid--CoA ligase (Iso-C17:1) (EC 6.2.1.3), no gene assigned.
- H2O + CMP + H+ -> NH3 + UMP in the cytosol. dCMP deaminase (CMP) (EC 3.5.4.12), no gene assigned.
- NAD + GTP -> NADP + GDP in the cytosol. NAD kinase (GTP) (EC 2.7.1.23), no gene assigned.
- NAD + dGTP -> NADP + dGDP in the cytosol. NAD kinase (dGTP) (EC 2.7.1.23), no gene assigned.
- NAD + TTP -> NADP + dTDP in the cytosol. NAD kinase (dTTP) (EC 2.7.1.23), no gene assigned.
- H2O + ATP + Cbl <-> Phosphate + PPi + Calomide in the cytosol. cob(I)alamin adenosyltransferase (EC 2.5.1.17), no gene assigned.
- H2O + Phosphatidylglycerophosphate -> Phosphate + H+ + Phospatidylglycerol (Ecoli) in the cytosol. Phosphatidylglycerol phosphate phosphatase (Ecoli) (EC 3.1.3.27), no gene assigned.
- 45 CDPglycerol + N-Acetyl-beta-D-mannosaminyl-1,4-N-acetyl-D- glucosaminyldiphosphoundecaprenol -> 45 CMP + Prenol-45n teichoic acid in the cytosol. CDP-glycerol:poly(glycerophosphate) glycerophosphotransferase (EC 2.7.8.12), no gene assigned.
- 45 UDP-glucose + Prenol-45n teichoic acid -> 45 UDP + Prenol-45n teichoic acid-glucose substituted in the cytosol. Poly(glycerol-phosphate) alpha-glucosyltransferase (EC 2.4.1.52), no gene assigned.
- Prenol-45n teichoic acid + Peptidoglycan polymer (n-1 subunits) -> Undecaprenylphosphate + glycerol teichoic acid (n=45), linked, unsubstituted in the cytosol. Teichoic acid (unsubstituted) export (EC 3.6.3.40), no gene assigned.
- 24 CDPglycerol + Diglucosyl-1,2 dipalmitoylglycerol -> 24 CMP + Palmitoyllipoteichoic acid (n=24), linked, unsubstituted in the cytosol. palmitoyl-lipoteichoic acid synthesis (n=24), linked, unsubstituted (EC 2.7.8.12), no gene assigned.
- 24 UDP-glucose + Palmitoyllipoteichoic acid (n=24), linked, unsubstituted -> 24 UDP + Palmitoyllipoteichoic acid (n=24), linked, glucose substituted in the cytosol. palmitoyl-lipoteichoic acid synthesis (n=24), linked, glucose substituted (EC 2.4.1.52), no gene assigned.
- 24 CDPglycerol + Diglucosyl-1,2 dimyristoylglycerol -> 24 CMP + Myristoyllipoteichoic acid (n=24), linked, unsubstituted in the cytosol. myristoyl-lipoteichoic acid synthesis (n=24), linked, unsubstituted (EC 2.7.8.12), no gene assigned.
- 24 UDP-glucose + Myristoyllipoteichoic acid (n=24), linked, unsubstituted -> 24 UDP + Myristoyllipoteichoic acid (n=24), linked, glucose substituted in the cytosol. myristoyl-lipoteichoic acid synthesis (n=24), linked, glucose substituted (EC 2.4.1.52), no gene assigned.
- 24 CDPglycerol + Diglucosyl-1,2 distearoylglycerol -> 24 CMP + Stearoyllipoteichoic acid (n=24), linked, unsubstituted in the cytosol. stearoyl-lipoteichoic acid synthesis (n=24), linked, unsubstituted (EC 2.7.8.12), no gene assigned.
- 24 UDP-glucose + Stearoyllipoteichoic acid (n=24), linked, unsubstituted -> 24 UDP + Stearoyllipoteichoic acid (n=24), linked, glucose substituted in the cytosol. stearoyl-lipoteichoic acid synthesis (n=24), linked, glucose substituted (EC 2.4.1.52), no gene assigned.
- 24 CDPglycerol + Diglucosyl-1,2 diisoheptadecanoylglycerol -> 24 CMP + Isoheptadecanoyllipoteichoic acid (n=24), linked, unsubstituted in the cytosol. isoheptadecanoyl-lipoteichoic acid synthesis (n=24), linked, unsubstituted (EC 2.7.8.12), no gene assigned.
- 24 UDP-glucose + Isoheptadecanoyllipoteichoic acid (n=24), linked, unsubstituted -> 24 UDP + Isoheptadecanoyllipoteichoic acid (n=24), linked, glucose substituted in the cytosol. isoheptadecanoyl-lipoteichoic acid synthesis (n=24), linked, glucose substituted (EC 2.4.1.52), no gene assigned.
- 24 CDPglycerol + Diglucosyl-1,2 dianteisoheptadecanoylglycerol -> 24 CMP + Anteisoheptadecanoyllipoteichoic acid (n=24), linked, unsubstituted in the cytosol. anteisoheptadecanoyl-lipoteichoic acid synthesis (n=24), linked, unsubstituted (EC 2.7.8.12), no gene assigned.
- 24 UDP-glucose + Anteisoheptadecanoyllipoteichoic acid (n=24), linked, unsubstituted -> 24 UDP + Anteisoheptadecanoyllipoteichoic acid (n=24), linked, glucose substituted in the cytosol. anteisoheptadecanoyl-lipoteichoic acid synthesis (n=24), linked, glucose substituted (EC 2.4.1.52), no gene assigned.
- 24 CDPglycerol + Diglucosyl-1,2 diisotetradecanoylglycerol -> 24 CMP + Isotetradecanoyllipoteichoic acid (n=24), linked, unsubstituted in the cytosol. isotetradecanoyl-lipoteichoic acid synthesis (n=24), linked, unsubstituted (EC 2.7.8.12), no gene assigned.
- 24 UDP-glucose + Isotetradecanoyllipoteichoic acid (n=24), linked, unsubstituted -> 24 UDP + Isotetradecanoyllipoteichoic acid (n=24), linked, glucose substituted in the cytosol. isotetradecanoyl-lipoteichoic acid synthesis (n=24), linked, glucose substituted (EC 2.4.1.52), no gene assigned.
- 24 CDPglycerol + Diglucosyl-1,2 diisopentadecanoylglycerol -> 24 CMP + Isopentadecanoyllipoteichoic acid (n=24), linked, unsubstituted in the cytosol. isopentadecanoyl-lipoteichoic acid synthesis (n=24), linked, unsubstituted (EC 2.7.8.12), no gene assigned.
- 24 UDP-glucose + Isopentadecanoyllipoteichoic acid (n=24), linked, unsubstituted -> 24 UDP + Isopentadecanoyllipoteichoic acid (n=24), linked, glucose substituted in the cytosol. isopentadecanoyl-lipoteichoic acid synthesis (n=24), linked, glucose substituted (EC 2.4.1.52), no gene assigned.
- 24 CDPglycerol + Diglucosyl-1,2 dianteisopentadecanoylglycerol -> 24 CMP + Anteisopentadecanoyllipoteichoic acid (n=24), linked, unsubstituted in the cytosol. anteisopentadecanoyl-lipoteichoic acid synthesis (n=24), linked, unsubstituted (EC 2.7.8.12), no gene assigned.
- 24 UDP-glucose + Anteisopentadecanoyllipoteichoic acid (n=24), linked, unsubstituted -> 24 UDP + Anteisopentadecanoyllipoteichoic acid (n=24), linked, glucose substituted in the cytosol. anteisopentadecanoyl-lipoteichoic acid synthesis (n=24), linked, glucose substituted (EC 2.4.1.52), no gene assigned.
- 24 CDPglycerol + Diglucosyl-1,2 diisohexadecanoylglycerol -> 24 CMP + Isohexadecanoyllipoteichoic acid (n=24), linked, unsubstituted in the cytosol. isohexadecanoyl-lipoteichoic acid synthesis (n=24), linked, unsubstituted (EC 2.7.8.12), no gene assigned.
- 24 UDP-glucose + Isohexadecanoyllipoteichoic acid (n=24), linked, unsubstituted -> 24 UDP + Isohexadecanoyllipoteichoic acid (n=24), linked, glucose substituted in the cytosol. isohexadecanoyl-lipoteichoic acid synthesis (n=24), linked, glucose substituted (EC 2.4.1.52), no gene assigned.
- ATP + CoA + H+ + fa1 -> PPi + AMP + Iso-C14:0 CoA in the cytosol. fatty-acid--CoA ligase (Iso-C14:0) (EC 6.2.1.3), no gene assigned.
- ATP + CoA + H+ + fa4 -> PPi + AMP + Anteiso-C15:0 CoA in the cytosol. fatty-acid--CoA ligase (anteiso-C15:0) (EC 6.2.1.3), no gene assigned.
- ATP + CoA + H+ + fa3 -> PPi + AMP + Iso-C15:0 CoA in the cytosol. fatty-acid--CoA ligase (Iso-C15:0) (EC 6.2.1.3), no gene assigned.
- ATP + CoA + H+ + fa6 -> PPi + AMP + Iso-C16:0 CoA in the cytosol. fatty-acid--CoA ligase (Iso-C16:0) (EC 6.2.1.3), no gene assigned.
- ATP + CoA + H+ + fa12 -> PPi + AMP + Anteiso-C17:0 CoA in the cytosol. fatty-acid--CoA ligase (anteiso-C17:0) (EC 6.2.1.3), no gene assigned.
- ATP + CoA + H+ + fa11 -> PPi + AMP + Iso-C17:0 CoA in the cytosol. fatty-acid--CoA ligase (Iso-C17:0) (EC 6.2.1.3), no gene assigned.
- S-Adenosyl-L-methionine + tRNA uridine -> S-Adenosyl-homocysteine + H+ + tRNA containing thymine in the cytosol. S-Adenosyl-L-methionine:tRNA (uracil-5-)-methyltransferase (EC 2.1.1.35), no gene assigned.
- S-Adenosyl-L-methionine + tRNA guanine -> S-Adenosyl-homocysteine + H+ + tRNA containing N1-methylguanine in the cytosol. S-Adenosyl-L-methionine:tRNA (guanine-N1-)-methyltransferase (EC 2.1.1.31), no gene assigned.
- S-Adenosyl-L-methionine + tRNA guanine -> S-Adenosyl-homocysteine + tRNA containing N7-methylguanine in the cytosol. S-Adenosyl-L-methionine:tRNA (guanine-N7-)-methyltransferase (EC 2.1.1.33), no gene assigned.
- H2O + Penicillin G -> H+ + Benzylpenicilloic acid in the cytosol. rxn11599 (EC 3.5.2.6), no gene assigned.
- S-Adenosyl-L-methionine + tRNA UpsiC -> S-Adenosyl-homocysteine + H+ + tRNA TpsiC in the cytosol. S-Adenosyl-L-methionine:tRNA (uracil-5-)-methyltransferase (EC 2.1.1.35), no gene assigned.
- Fe2+ + Protoporphyrin <-> Heme + 2 H+ in the cytosol. ferrochelatase, no gene assigned.
- PPi + AICAR <-> PRPP + C04051 in the cytosol. adenine phosphoribosyltransferase (EC 2.4.2.7), no gene assigned.
- H2O + Crotonyl-CoA <-> 3-Hydroxybutyryl-CoA in the cytosol. 3-Hydroxybutyryl-CoA-hydratase, no gene assigned.
- NAD + 3-Hydroxybutyryl-CoA <-> NADH + H+ + Acetoacetyl-CoA in the cytosol. 3-Hydroxybutyryl-CoA-reductase, no gene assigned.
- NADP + H+ + ferrodoxin (reduced form 4:2) <-> NADPH + ferrodoxin (oxidized form 4:2) in the cytosol. ferredoxin-NADP reductase (EC 1.18.1.2), no gene assigned.
- NADH + H+ + methylmenaquinone 7 -> NAD + methymenaquinol 7 in the cytosol. NADH dehydrogenase (methylmenaquinone7 & no proton) (EC 1.6.99.3), no gene assigned.
- L-Proline + Ubiquinone-8 -> H+ + 1-Pyrroline-5-carboxylate + Ubiquinol-8 in the cytosol. proline oxidase (EC 1.5.1.2), no gene assigned.
- 2 Undecaprenyl-diphospho-N-acetylmuramoyl--N-acetylglucosamine-L-ala-D-glu-meso-2-6-diaminopimeloyl-D-ala-D-ala -> 2 H+ + 2 Bactoprenyl diphosphate + two linked disacharide pentapeptide murein units (uncrosslinked, middle of chain) in the cytosol. Peptidoglycan subunit synthesis, no gene assigned.
- ATP + tRNA uridine + C15812 <-> PPi + AMP + C15811 + tRNA containing s2U in the cytosol. [enzyme]-S-sulfanylcysteine:tRNA-uridine sulfurtransferase(ATP-hydrolysing) (EC 2.8.1.4), no gene assigned.
- GDP + Mannosylfructose 6-phosphate -> D-fructose-6-phosphate + GDP-mannose in the cytosol. GDP-mannose: D-fructose-6-phosphate 2-alpha-D-mannosyltransferase (EC 2.4.1.246), no gene assigned.
- GDP-mannose + Man-beta1->4GlcNAc-beta1->4GlcNAc-PP-Dol <-> GDP + alpha-D-mannosyl-beta-D-mannosyl-diacylchitobiosyldiphosphodolichol in the cytosol. Glycolipid 1,3-alpha-D-mannosyltransferase, Golgi apparatus (EC 2.4.1.132), no gene assigned.
- AMP + Cytochrome c3+ + Selenite -> 2 H+ + Cytochrome c2+ + Adenylylselenate in the cytosol. AMP,sulfite:(acceptor) oxidoreductase (EC 1.8.99.2), no gene assigned.
- 2 Cytochrome c2+ + Adenylylselenate -> AMP + 2 Cytochrome c3+ + Selenite in the cytosol. AMP,sulfite:(acceptor) oxidoreductase (EC 1.8.99.2), no gene assigned.
- ATP + Protein tyrosine -> ADP + Protein tyrosine phosphate in the cytosol. ATP:[protein]-L-tyrosine O-phosphotransferase (receptor-type) (EC 2.7.10.1, 2.7.10.2, 2.7.12.1, 2.7.12.2), no gene assigned.
- H2O + Protein tyrosine phosphate -> Phosphate + H+ + Protein tyrosine in the cytosol. Protein-tyrosine-phosphate phosphohydrolase (EC 3.1.3.48), no gene assigned.